Organism: Tarenaya hassleriana
Source: SpiderflowerCyc enzyme list, placed on PMN pathways by enzyme name (computationally predicted pathway/genome database)

Steps:
1. protoheme + 3 dioxygen + 6 reduced ferredoxin [iron-sulfur] cluster + 8 H+ => biliverdin-IX-α + Fe2+ + carbon monoxide + 6 oxidized ferredoxin [iron-sulfur] cluster + 3 H2O (EC 1.14.15.20)
   enzyme: heme oxygenase, encoded by LOC104815277, LOC104804430, LOC104808987
2. biliverdin-IX-α + 2 reduced ferredoxin [iron-sulfur] cluster + 2 H+ => (3Z)-phytochromobilin + 2 oxidized ferredoxin [iron-sulfur] cluster (EC 1.3.7.4)
   enzyme: phytochromobilin:ferredoxin oxidoreductase, encoded by LOC104799118
3. (3Z)-phytochromobilin => (3E)-phytochromobilin (EC 5.2.1)
   no enzyme is linked to this step in the database

Genes (4): LOC104815277, LOC104804430, LOC104808987, LOC104799118

The pathway described above is: phytochromobilin biosynthesis

Identifier: PWY-7170
Pathway class: Cofactor, Carrier, and Vitamin Biosynthesis
Linked pathways: protoheme -> heme b biosynthesis I (aerobic)
Evidence in the reference record: experimental
References: PMID 16428602

Summary (from the reference record of this pathway):
Phytochromes are photoreceptors that respond to red and far-red light in photosynthetic organisms. Phytochromes are dimeric proteins with each monomer covalently attached with a bilin chromophore [PMID 16387836, 20534495]. The plant bilin chromophore (3E)-phytochromobilin is synthesized from heme in the chloroplast. The assembly of phytochrome occurs in the cytoplasm. The committed step in phytochromobilin biosynthesis is catalyzed by heme oxygenase (HO). Although HOs with other regiospecificities were known from bacteria and insects, the Arabidopsis HOs were shown to only produce biliverdin (BV) IXalpha isomer from heme [PMID 19860740]. BV is subsequently reduced in plants to (3Z)- and (3E)-phytochromobilin [PMID 7744741]. It's not clear whether the isomerization of (3Z) to (3E)-phytochromobilin is enzyme catalyzed or spontaneous. Different BV reductases with unique double bond specificities found in different organisms divert BV to distinct end products, such as bilirubin in mammals, phycocyanobilin and phycoerythrobilin in cyanobacteria and red algae, and phytochromobilin in plants and green algae [PMID 11283349].
